# RNA biosynthesis > RNA polymerase II-dependent transcription > transcription co-activation > TFIId complex > component TAF14

Organism: Cucumis sativus
Source: MapMan bin assignment (MapMan store resource 536)

Genes assigned to this bin (1):
- csav3_6g047010

Identifier: 15.3.4.2.9
Parent bin: RNA biosynthesis > RNA polymerase II-dependent transcription > transcription co-activation > TFIId complex
